Organism: Bacillus smithii 7_3_47FAA. Proteins placed by automatic annotation (unreviewed entries).

Sub-pathway: ppGpp from GTP
Step 1 of 2: GTP diphosphokinase (EC 2.7.6.5). Genes: HMPREF1015_00390 (G9QQ23)
  GTP + ATP = guanosine 3'-diphosphate 5'-triphosphate + AMP [RHEA:22088]

Not placed at a step:
Other members. Genes: HMPREF1015_01552 (G9QK13)

Pathway: ppGpp biosynthesis (purine metabolism) in Bacillus smithii 7_3_47FAA.
